D-Glutamine and D-glutamate metabolism in unclassified Clostridiales 1 (metagenomic species pangenome msp_1146)
Subsystem of Gut microbiome atlas model msp_1146, a genome-scale metabolic model of unclassified Clostridiales 1 (metagenomic species pangenome msp_1146). It holds 3 reactions.
The model file names no subsystems; reactions are grouped by the subsystem or pathway that their identifiers have in BiGG, VMH, KEGG or MetaCyc, so a group may be only a fragment of its pathway.

1. L-Glutamate racemase, EC 5.1.1.3
   L-Glutamate <-> D-Glutamate  (cytosol)

2. UDP-N-acetylmuramoyl-L-alanine:D-glutamate ligase(ADP-forming), EC 6.3.2.9
   ATP + D-Glutamate + UDP-N-acetylmuramoyl-L-alanine -> ADP + Phosphate + H+ + UDP-N-acetylmuramoyl-L-alanyl-D-glutamate  (cytosol)

3. UDP-N-acetylmuramate:L-alanine ligase (ADP-forming), EC 6.3.2.8
   ATP + L-Alanine + UDP-MurNAc -> ADP + Phosphate + H+ + UDP-N-acetylmuramoyl-L-alanine  (cytosol)